Nucleotide metabolism > pyrimidines > catabolism > pseudouridine catabolic pathway > pseudouridine monophosphate glycosylase (PUMY)
Medicago truncatula, MapMan bin assignment (PLAZA 5.0)

Identifier: 6.2.4.7.2
Parent bin: Nucleotide metabolism > pyrimidines > catabolism > pseudouridine catabolic pathway

Genes assigned to this bin (1):
- Medtr4g031220
